Glycerol degradation via glycerol kinase pathway in Rodentibacter genomosp. 2

Class: Polyol metabolism. Proteins placed by automatic annotation (unreviewed entries).

Sub-pathway: sn-glycerol 3-phosphate from glycerol
Step 1 of 1: glycerol kinase (EC 2.7.1.30). Genes: glpK (BKK55_08325, A0A1V3JDY3)
  glycerol + ATP = sn-glycerol 3-phosphate + ADP + H(+) [RHEA:21644]

Sub-pathway: glycerone phosphate from sn-glycerol 3-phosphate (anaerobic route)
Step 1 of 1: glycerol-3-phosphate dehydrogenase (EC 1.1.5.3). Genes: glpB (BKK55_08300, A0A1V3JDV6), BKK55_08305 (A0A1V3JF33)
  a quinone + sn-glycerol 3-phosphate = dihydroxyacetone phosphate + a quinol [RHEA:18977]
